Pathway: Calcium signaling pathway - Saimiri boliviensis boliviensis (Bolivian squirrel monkey)
KEGG pathway sbq04020
Organism: Saimiri boliviensis boliviensis (Bolivian squirrel monkey) (Eukaryotes > Animals > Mammals > Primates)
Projected from a reference pathway through KEGG orthologs, so not all of it need apply to this organism.
Class: Environmental Information Processing > Signal transduction

Ca2+ that enters the cell from the outside is a principal source of signal Ca2+. Entry of Ca2+ is driven by the presence of a large electrochemical gradient across the plasma membrane. Cells use this external source of signal Ca2+ by activating various entry channels with widely different properties. The voltage-operated channels (VOCs) are found in excitable cells and generate the rapid Ca2+ fluxes that control fast cellular processes. There are many other Ca2+-entry channels, such as the receptor-operated channels (ROCs), for example the NMDA (N-methyl-D-aspartate) receptors (NMDARs) that respond to glutamate. There also are second-messenger-operated channels (SMOCs) and store-operated channels (SOCs). The other principal source of Ca2+ for signalling is the internal stores that are located primarily in the endoplasmic/sarcoplasmic reticulum (ER/SR), in which inositol-1,4,5-trisphosphate receptors (IP3Rs) or ryanodine receptors (RYRs) regulate the release of Ca2+. The principal activator of these channels is Ca2+ itself and this process of Ca2+-induced Ca2+ release is central to the mechanism of Ca2+ signalling. Various second messengers or modulators also control the release of Ca2+. IP3, which is generated by pathways using different isoforms of phospholipase C (PLCbeta, delta, epsilon, gamma and zeta), regulates the IP3Rs. Cyclic ADP-ribose (cADPR) releases Ca2+ via RYRs. Nicotinic acid adenine dinucleotide phosphate (NAADP) may activate a distinct Ca2+ release mechanism on separate acidic Ca2+ stores. Ca2+ release via the NAADP-sensitive mechanism may also feedback onto either RYRs or IP3Rs. cADPR and NAADP are generated by CD38. This enzyme might be sensitive to the cellular metabolism, as ATP and NADH inhibit it. The influx of Ca2+ from the environment or release from internal stores causes a very rapid and dramatic increase in cytoplasmic calcium concentration, which has been widely exploited for signal transduction. Some proteins, such as troponin C (TnC) involved in muscle contraction, directly bind to and sense Ca2+. However, in other cases Ca2+ is sensed through intermediate calcium sensors such as calmodulin (CALM).

[Interactions and regulation (reference wiring, genes placed by orthology)]
SLC8A3/SLC8A1 is linked to Sodium cation and Calcium cation (relation type not given).
Calcium cation is linked to PLCD1/PLCD4/PLCD3 and MCU (relation type not given).
PLCD1/PLCD4/PLCD3 is linked to ITPR1/ITPR2/ITPR3 via D-myo-Inositol 1,4,5-trisphosphate.
PLCD1/PLCD4/PLCD3 is linked to PRKCA/PRKCB/PRKCG via Diacylglycerol.
ITPR1/ITPR2/ITPR3 is linked to Calcium cation (relation type not given).
PRKCA/PRKCB/PRKCG is linked to Calcium cation (relation type not given).
CHRM1 group (CHRM1, CHRM3, CHRM5, ADRB2, ADRB3, DRD1, HRH2, HTR4, HTR5A, HTR6, HTR7, ADORA2A, ADORA2B, DRD5, 101043237 [HTR5]) activates GNAS/GNAL/104652116 [GNAS].
GNAS/GNAL/104652116 [GNAS] activates ADCY1 group (ADCY1, ADCY2, ADCY3, ADCY4, ADCY7, ADCY8, ADCY9).
ADCY1 group is linked to PRKACA group (PRKACA, PRKACG, PRKACB, 101034152 [PKA]) via 3',5'-Cyclic AMP.
PRKACA group inhibits PLN by phosphorylation.
PLN inhibits ATP2A3/ATP2A1/ATP2A2.
ATP2A3/ATP2A1/ATP2A2 is linked to Calcium cation (relation type not given).
ATP2B1 group (ATP2B1, ATP2B3, ATP2B2, ATP2B4) is linked to Calcium cation (relation type not given).
STIM1/STIM2 activates ORAI1/ORAI2/ORAI3.
ORAI1/ORAI2/ORAI3 is linked to Calcium cation (relation type not given).
SLN/SMIM6/101037264 [ALN] inhibits ATP2A3/ATP2A1/ATP2A2.
The complex of VDAC1 group (VDAC1, VDAC2, VDAC3, 104649961 [VDAC1]) + PPIF + SLC25A31 group (SLC25A31, SLC25A6, SLC25A4, 101037746 [SLC25A4S], 101030497 [SLC25A4S], 101048239 [SLC25A4S], 101036833 [SLC25A4S]) is linked to Calcium cation (relation type not given).
TNNC1/TNNC2 is linked to Calcium cation (relation type not given).
CACNA1C group (CACNA1C, CACNA1D, CACNA1F, CACNA1S) is linked to Calcium cation (relation type not given).
CACNA1C group activates RYR1/RYR2/RYR3.
RYR1/RYR2/RYR3 is linked to Calcium cation (relation type not given).
CACNA1A/CACNA1B/CACNA1E is linked to Calcium cation (relation type not given).
CACNA1G/CACNA1H/CACNA1I is linked to Calcium cation (relation type not given).
CHRNA7 group (CHRNA7, GRIN1, GRIN2A, GRIN2B, GRIN2C, GRIN2D, GRIN3A, GRIN3B, P2RX1, P2RX2, P2RX3, P2RX4, P2RX5, P2RX7, 101053195 [P2RX6], 101044494 [P2RX6]) is linked to Calcium cation (relation type not given).
HRC binds TRDN.
HRC binds ATP2A3/ATP2A1/ATP2A2.
PHKG2 group (PHKG2, PHKG1, PHKA1, PHKB, PHKA2) binds CALML4 group (CALML4, CALML6, CALM3, CALM2, CALML3, CALML5, CALM1, 101031785 [CALM]).
CALML4 group activates MYLK2 group (MYLK2, MYLK4, MYLK3, MYLK), PDE1B/PDE1C/PDE1A and ADCY1/ADCY3/ADCY8.
CALML4 group is linked to Calcium cation (relation type not given).
CALML4 group binds NOS1/NOS2/NOS3.
PPP3CC group (PPP3CC, PPP3CA, PPP3CB, PPP3R2, PPP3R1) binds CALML4 group.
PPP3CC group activates NFATC2/NFATC3/NFATC4 and TFEB by dephosphorylation.
CAMK1 group (CAMK1, CAMK1G, CAMK1D, CAMK2G, CAMK2A, CAMK2B, CAMK2D, CAMK4, 101041781 [CAMK2]) binds CALML4 group.
EGF group (EGF, TGFA, PDGFA, PDGFB, PDGFC, PDGFD, FGF1, FGF2, FGF8, FGF20, FGF17, FGF4, FGF18, FGF10, FGF3, FGF6, FGF9, FGF7, FGF16, FGF5, FGF19, FGF21, FGF23, VEGFA, VEGFB, FIGF, VEGFC, NGF, HGF, MST1, GDNF) activates EGFR group (EGFR, ERBB2, ERBB3, ERBB4, PDGFRA, PDGFRB, FGFR1, FGFR2, FGFR3, FGFR4, FLT1, FLT4, KDR, NTRK1, NTRK2, NTRK3, MET, MST1R, RET).
EGFR group activates PLCG1/PLCG2.
PLCG1/PLCG2 is linked to ITPR1/ITPR2/ITPR3 via D-myo-Inositol 1,4,5-trisphosphate.
PLCG1/PLCG2 is linked to PRKCA/PRKCB/PRKCG via Diacylglycerol.
F2R group (F2R, BDKRB1, BDKRB2, CHRM1, CHRM2, CHRM3, ADRA1A, ADRA1B, ADRA1D, HRH1, HTR2B, HTR2A, HTR2C, AGTR1, GRPR, CCKAR, CCKBR, CXCR4, EDNRA, EDNRB, NTSR1, TACR1, TACR2, TACR3, AVPR1A, AVPR1B, OXTR, LHCGR, PTGER3, PTGFR, PTAFR, TRHR, LTB4R2, CYSLTR1, CYSLTR2, GRM1, GRM5) activates GNAQ group (GNAQ, GNA11, GNA14, GNA15).
GNAQ group activates PLCB4 group (PLCB4, PLCB1, PLCB2, PLCB3).
PLCB4 group is linked to ITPR1/ITPR2/ITPR3 via D-myo-Inositol 1,4,5-trisphosphate.
PLCB4 group is linked to PRKCA/PRKCB/PRKCG via Diacylglycerol.
101031681 [TRBV] activates PLCG1/PLCG2.
101040997 [IGH] group (101040997 [IGH], 101054381 [IGH], 101033685 [IGH], 101041646 [IGH]) activates PLCG1/PLCG2.
PLCE1 is linked to ITPR1/ITPR2/ITPR3 via D-myo-Inositol 1,4,5-trisphosphate.
PLCE1 is linked to PRKCA/PRKCB/PRKCG via Diacylglycerol.
PLCE1 is linked to 3',5'-Cyclic AMP (relation type not given).
PLCZ1 is linked to ITPR1/ITPR2/ITPR3 via D-myo-Inositol 1,4,5-trisphosphate.
PLCZ1 is linked to PRKCA/PRKCB/PRKCG via Diacylglycerol.
CASQ1/CASQ2 binds the complex of TRDN + ASPH + RYR1/RYR2/RYR3.
PTK2B is linked to Calcium cation (relation type not given).
CD38 is linked to RYR1/RYR2/RYR3 via Cyclic ADP-ribose.
CD38 is linked to ATP and NADH (relation type not given).
CD38 is linked to TPCN1/TPCN2 via Nicotinic acid adenine dinucleotide phosphate.
TPCN1/TPCN2 is linked to Calcium cation (relation type not given).
SPHK1/SPHK2 is linked to Sphingosine 1-phosphate (relation type not given).
1-Phosphatidyl-1D-myo-inositol 3,5-bisphosphate is linked to TPCN1/TPCN2 and MCOLN1/MCOLN2/MCOLN3 (relation type not given).
MCOLN1/MCOLN2/MCOLN3 is linked to Calcium cation (relation type not given).
ITPKB/ITPKA/ITPKC is linked to Calcium cation (relation type not given).

[Genes]
SLC8A3 (101046902): sodium/calcium exchanger 3 isoform X1 [K05849]
SLC8A1 (101042047): sodium/calcium exchanger 1 isoform X1 [K05849]
ATP2B1 (101049275): plasma membrane calcium-transporting ATPase 1 isoform X2 [K05850; EC 7.2.2.10]
ATP2B3 (101028696): plasma membrane calcium-transporting ATPase 3 isoform X6 [K05850; EC 7.2.2.10]
ATP2B2 (101032189): plasma membrane calcium-transporting ATPase 2 isoform X1 [K05850; EC 7.2.2.10]
ATP2B4 (101033947): plasma membrane calcium-transporting ATPase 4 isoform X2 [K05850; EC 7.2.2.10]
CHRM1 (101035927): muscarinic acetylcholine receptor M1 [K04129]
CHRM3 (101051843): muscarinic acetylcholine receptor M3 [K04131]
CHRM5 (101042089): muscarinic acetylcholine receptor M5 isoform X1 [K04133]
ADORA2A (101042110): adenosine receptor A2a [K04266]
ADORA2B (101044944): adenosine receptor A2b [K04267]
ADRB2 (101034868): beta-2 adrenergic receptor isoform X1 [K04142]
ADRB3 (101029188): LOW QUALITY PROTEIN: beta-3 adrenergic receptor [K04143]
DRD1 (101036344): D(1A) dopamine receptor [K04144]
DRD5 (101041026): D(1B) dopamine receptor [K05840]
HRH2 (101035394): histamine H2 receptor isoform X2 [K04150]
HTR4 (101033707): 5-hydroxytryptamine receptor 4 isoform X1 [K04160]
101043237: 5-hydroxytryptamine receptor 5B [K04161]
HTR5A (101054360): 5-hydroxytryptamine receptor 5A [K04161]
HTR6 (101033924): 5-hydroxytryptamine receptor 6 [K04162]
HTR7 (101029408): 5-hydroxytryptamine receptor 7 isoform X2 [K04163]
GNAS (101043452): guanine nucleotide-binding protein G(s) subunit alpha isoforms XLas isoform X1 [K04632]
104652116: neuroendocrine secretory protein 55 [K04632]
GNAL (101050072): guanine nucleotide-binding protein G(olf) subunit alpha isoform X2 [K04633]
ADCY1 (101027981): adenylate cyclase type 1 isoform X1 [K08041; EC 4.6.1.1]
ADCY2 (101043334): adenylate cyclase type 2 [K08042; EC 4.6.1.1]
ADCY3 (101040601): adenylate cyclase type 3 [K08043; EC 4.6.1.1]
ADCY4 (101044688): adenylate cyclase type 4 isoform X2 [K08044; EC 4.6.1.1]
ADCY7 (101032672): adenylate cyclase type 7 isoform X1 [K08047; EC 4.6.1.1]
ADCY8 (101034552): adenylate cyclase type 8 [K08048; EC 4.6.1.1]
ADCY9 (101052034): adenylate cyclase type 9 isoform X2 [K08049; EC 4.6.1.1]
101034152: cAMP-dependent protein kinase catalytic subunit gamma-like [K04345; EC 2.7.11.11]
PRKACA (101036705): cAMP-dependent protein kinase catalytic subunit alpha isoform X1 [K04345; EC 2.7.11.11]
PRKACG (101043989): cAMP-dependent protein kinase catalytic subunit gamma isoform X1 [K04345; EC 2.7.11.11]
PRKACB (101047300): cAMP-dependent protein kinase catalytic subunit beta isoform X1 [K04345; EC 2.7.11.11]
PLN (101053908): cardiac phospholamban [K05852]
SLN (101043278): sarcolipin [K22642]
101037264: LOW QUALITY PROTEIN: uncharacterized protein C4orf3 homolog [K26467]
SMIM6 (101036006): small integral membrane protein 6 [K26468]
ATP2A3 (101036977): LOW QUALITY PROTEIN: sarcoplasmic/endoplasmic reticulum calcium ATPase 3 [K05853; EC 7.2.2.10]
ATP2A1 (101049289): sarcoplasmic/endoplasmic reticulum calcium ATPase 1 [K05853; EC 7.2.2.10]
ATP2A2 (101053869): sarcoplasmic/endoplasmic reticulum calcium ATPase 2 [K05853; EC 7.2.2.10]
HRC (101040633): sarcoplasmic reticulum histidine-rich calcium-binding protein [K23450]
STIM1 (101047752): stromal interaction molecule 1 isoform X3 [K16059]
STIM2 (101052890): stromal interaction molecule 2 [K18196]
ORAI1 (101044294): calcium release-activated calcium channel protein 1 [K16056]
ORAI2 (101040377): protein orai-2 isoform X1 [K16057]
ORAI3 (101043870): protein orai-3 [K16058]
CACNA1C (101040048): voltage-dependent L-type calcium channel subunit alpha-1C isoform X1 [K04850]
CACNA1D (101043152): voltage-dependent L-type calcium channel subunit alpha-1D isoform X1 [K04851]
CACNA1F (101034685): voltage-dependent L-type calcium channel subunit alpha-1F [K04853]
CACNA1S (101042219): voltage-dependent L-type calcium channel subunit alpha-1S [K04857]
CACNA1A (101046396): voltage-dependent P/Q-type calcium channel subunit alpha-1A [K04344]
CACNA1B (101049976): voltage-dependent N-type calcium channel subunit alpha-1B [K04849]
CACNA1E (101040860): voltage-dependent R-type calcium channel subunit alpha-1E isoform X2 [K04852]
CACNA1G (101028952): voltage-dependent T-type calcium channel subunit alpha-1G isoform X14 [K04854]
CACNA1H (101029677): voltage-dependent T-type calcium channel subunit alpha-1H isoform X1 [K04855]
CACNA1I (101034125): voltage-dependent T-type calcium channel subunit alpha-1I [K04856]
CHRNA7 (101050618): neuronal acetylcholine receptor subunit alpha-7 [K04809]
GRIN1 (101054145): glutamate receptor ionotropic, NMDA 1 [K05208]
GRIN2A (101030380): glutamate receptor ionotropic, NMDA 2A isoform X1 [K05209]
GRIN2B (101036659): glutamate receptor ionotropic, NMDA 2B [K05210]
GRIN2C (101040894): glutamate receptor ionotropic, NMDA 2C [K05211]
GRIN2D (101036810): glutamate receptor ionotropic, NMDA 2D [K05212]
GRIN3A (101039341): glutamate receptor ionotropic, NMDA 3A [K05213]
GRIN3B (101032406): glutamate receptor ionotropic, NMDA 3B [K05214]
P2RX1 (101034335): P2X purinoceptor 1 [K05215]
P2RX2 (101028224): P2X purinoceptor 2 [K05216]
P2RX3 (101044762): P2X purinoceptor 3 [K05217]
P2RX4 (101046432): P2X purinoceptor 4 [K05218]
P2RX5 (101035805): P2X purinoceptor 5 [K05219]
101053195: P2X purinoceptor 6 isoform X1 [K05221]
101044494: uncharacterized protein LOC101044494 [K05221]
P2RX7 (101046955): P2X purinoceptor 7 isoform X1 [K05220]
RYR1 (101040405): ryanodine receptor 1 [K04961]
RYR2 (101044099): ryanodine receptor 2 [K04962]
RYR3 (101038051): ryanodine receptor 3 [K04963]
TRDN (101027767): triadin isoform X1 [K23449]
CASQ1 (101033838): calsequestrin-1 isoform X1 [K23468]
CASQ2 (101040044): calsequestrin-2 [K23445]
ASPH (101045507): aspartyl/asparaginyl beta-hydroxylase isoform X1 [K00476; EC 1.14.11.16]
CYSLTR1 (101045917): cysteinyl leukotriene receptor 1 [K04322]
CYSLTR2 (101040002): cysteinyl leukotriene receptor 2 [K04323]
CHRM2 (104649836): muscarinic acetylcholine receptor M2 isoform X1 [K04130]
ADRA1A (101030040): alpha-1A adrenergic receptor isoform X2 [K04135]
ADRA1B (101040811): alpha-1B adrenergic receptor [K04136]
ADRA1D (101050070): alpha-1D adrenergic receptor [K04137]
AGTR1 (101037991): type-1 angiotensin II receptor [K04166]
EDNRA (101032195): endothelin-1 receptor [K04197]
EDNRB (101052365): endothelin B receptor [K04198]
F2R (101048036): proteinase-activated receptor 1 [K03914]
GRM1 (101036619): metabotropic glutamate receptor 1 isoform X1 [K04603]
GRM5 (101043023): metabotropic glutamate receptor 5 [K04604]
GRPR (101047820): gastrin-releasing peptide receptor [K04169]
HRH1 (101030933): histamine H1 receptor [K04149]
HTR2B (104651786): 5-hydroxytryptamine receptor 2B isoform X1 [K04157]
HTR2A (101034608): 5-hydroxytryptamine receptor 2A isoform X2 [K04157]
HTR2C (101050137): 5-hydroxytryptamine receptor 2C isoform X1 [K04157]
LHCGR (101042120): lutropin-choriogonadotropic hormone receptor [K04248]
NTSR1 (101049491): neurotensin receptor type 1 [K04211]
OXTR (101050643): oxytocin receptor [K04229]
AVPR1A (101051368): vasopressin V1a receptor [K04226]
AVPR1B (101030321): vasopressin V1b receptor [K04227]
LTB4R2 (101045329): leukotriene B4 receptor 2 isoform X2 [K04297]
PTAFR (101039470): platelet-activating factor receptor [K04279]
PTGER3 (104649855): prostaglandin E2 receptor EP3 subtype [K04260]
PTGFR (101046055): prostaglandin F2-alpha receptor [K04262]
BDKRB1 (101044388): B1 bradykinin receptor [K03915]
BDKRB2 (101043867): B2 bradykinin receptor [K03916]
TACR1 (101044785): substance-P receptor [K04222]
TACR2 (101047997): substance-K receptor [K04223]
TACR3 (101029895): neuromedin-K receptor [K04224]
TRHR (101037534): thyrotropin-releasing hormone receptor [K04282]
CCKAR (101052026): cholecystokinin receptor type A [K04194]
CCKBR (101052300): gastrin/cholecystokinin type B receptor [K04195]
CXCR4 (101042221): C-X-C chemokine receptor type 4 [K04189]
GNAQ (101051855): guanine nucleotide-binding protein G(q) subunit alpha [K04634]
GNA11 (101032578): guanine nucleotide-binding protein subunit alpha-11 [K04635]
GNA14 (101042720): guanine nucleotide-binding protein subunit alpha-14 [K04636]
GNA15 (101030896): guanine nucleotide-binding protein subunit alpha-15 [K04637]
EGF (101052478): pro-epidermal growth factor [K04357]
TGFA (101045311): protransforming growth factor alpha isoform X1 [K08774]
PDGFA (101034511): platelet-derived growth factor subunit A isoform X6 [K04359]
PDGFB (101043776): platelet-derived growth factor subunit B isoform X1 [K17386]
PDGFC (101038849): platelet-derived growth factor C isoform X1 [K05450]
PDGFD (101049234): platelet-derived growth factor D isoform X1 [K05450]
FGF1 (101040924): fibroblast growth factor 1 isoform X1 [K18496]
FGF2 (101030554): fibroblast growth factor 2 [K18497]
FGF8 (101048161): fibroblast growth factor 8 [K04358]
FGF20 (101040388): fibroblast growth factor 20 [K04358]
FGF17 (101040926): fibroblast growth factor 17 isoform X2 [K04358]
FGF4 (101047221): fibroblast growth factor 4 [K04358]
FGF18 (101046667): fibroblast growth factor 18 [K04358]
FGF10 (101046606): fibroblast growth factor 10 [K04358]
FGF3 (101042449): fibroblast growth factor 3 [K04358]
FGF6 (101048187): fibroblast growth factor 6 [K04358]
FGF9 (101052821): fibroblast growth factor 9 [K04358]
FGF7 (101031255): fibroblast growth factor 7 [K04358]
FGF16 (101050264): fibroblast growth factor 16 [K04358]
FGF5 (101031426): fibroblast growth factor 5 isoform X1 [K04358]
FGF19 (101047544): fibroblast growth factor 19 [K22603]
FGF21 (101048392): fibroblast growth factor 21 [K22429]
FGF23 (101048503): fibroblast growth factor 23 [K22428]
VEGFA (101032691): vascular endothelial growth factor A isoform X1 [K05448]
VEGFB (101028762): vascular endothelial growth factor B [K16858]
FIGF (101044650): vascular endothelial growth factor D isoform X1 [K05449]
VEGFC (101048128): vascular endothelial growth factor C [K05449]
NGF (101038561): beta-nerve growth factor [K02582]
HGF (101045517): hepatocyte growth factor isoform X1 [K05460]
MST1 (101047182): hepatocyte growth factor-like protein isoform X1 [K23441]
GDNF (101037236): glial cell line-derived neurotrophic factor isoform X1 [K05452]
EGFR (101047461): epidermal growth factor receptor [K04361; EC 2.7.10.1]
ERBB2 (101043415): receptor tyrosine-protein kinase erbB-2 isoform X2 [K05083; EC 2.7.10.1]
ERBB3 (101030064): receptor tyrosine-protein kinase erbB-3 [K05084; EC 2.7.10.1]
ERBB4 (101049355): receptor tyrosine-protein kinase erbB-4 [K05085; EC 2.7.10.1]
PDGFRA (101040156): platelet-derived growth factor receptor alpha isoform X1 [K04363; EC 2.7.10.1]
PDGFRB (101040158): platelet-derived growth factor receptor beta [K05089; EC 2.7.10.1]
FGFR1 (101033213): fibroblast growth factor receptor 1 isoform X1 [K04362; EC 2.7.10.1]
FGFR2 (101033845): fibroblast growth factor receptor 2 isoform X11 [K05093; EC 2.7.10.1]
FGFR3 (101051421): fibroblast growth factor receptor 3 isoform X1 [K05094; EC 2.7.10.1]
FGFR4 (101027585): fibroblast growth factor receptor 4 isoform X1 [K05095; EC 2.7.10.1]
FLT1 (101053773): vascular endothelial growth factor receptor 1 [K05096; EC 2.7.10.1]
FLT4 (101033672): vascular endothelial growth factor receptor 3 isoform X1 [K05097; EC 2.7.10.1]
KDR (101036336): vascular endothelial growth factor receptor 2 [K05098; EC 2.7.10.1]
NTRK1 (101035626): high affinity nerve growth factor receptor isoform X2 [K03176; EC 2.7.10.1]
NTRK2 (101053284): BDNF/NT-3 growth factors receptor isoform X2 [K04360; EC 2.7.10.1]
NTRK3 (101048153): NT-3 growth factor receptor isoform X1 [K05101; EC 2.7.10.1]
MET (101038696): hepatocyte growth factor receptor isoform X2 [K05099; EC 2.7.10.1]
MST1R (101044314): macrophage-stimulating protein receptor isoform X2 [K05100; EC 2.7.10.1]
RET (101053966): proto-oncogene tyrosine-protein kinase receptor Ret [K05126; EC 2.7.10.1]
101031681: uncharacterized protein LOC101031681 [K10785]
101040997: immunoglobulin heavy chain [K06856]
101054381: immunoglobulin heavy chain [K06856]
101033685: immunoglobulin heavy chain [K06856]
101041646: immunoglobulin heavy chain [K06856]
PLCD1 (101053112): 1-phosphatidylinositol 4,5-bisphosphate phosphodiesterase delta-1 isoform X2 [K05857; EC 3.1.4.11]
PLCD4 (101030401): 1-phosphatidylinositol 4,5-bisphosphate phosphodiesterase delta-4 [K05857; EC 3.1.4.11]
PLCD3 (101045153): 1-phosphatidylinositol 4,5-bisphosphate phosphodiesterase delta-3 isoform X1 [K05857; EC 3.1.4.11]
PLCB4 (101046851): 1-phosphatidylinositol 4,5-bisphosphate phosphodiesterase beta-4 isoform X3 [K05858; EC 3.1.4.11]
PLCB1 (101047168): 1-phosphatidylinositol 4,5-bisphosphate phosphodiesterase beta-1 isoform X2 [K05858; EC 3.1.4.11]
PLCB2 (101052271): 1-phosphatidylinositol 4,5-bisphosphate phosphodiesterase beta-2 isoform X1 [K05858; EC 3.1.4.11]
PLCB3 (101029401): 1-phosphatidylinositol 4,5-bisphosphate phosphodiesterase beta-3 [K05858; EC 3.1.4.11]
PLCG1 (101046976): LOW QUALITY PROTEIN: 1-phosphatidylinositol 4,5-bisphosphate phosphodiesterase gamma-1 [K01116; EC 3.1.4.11]
PLCG2 (101030999): 1-phosphatidylinositol 4,5-bisphosphate phosphodiesterase gamma-2 [K05859; EC 3.1.4.11]
PLCE1 (101043700): 1-phosphatidylinositol 4,5-bisphosphate phosphodiesterase epsilon-1 [K05860; EC 3.1.4.11]
PLCZ1 (101050254): 1-phosphatidylinositol 4,5-bisphosphate phosphodiesterase zeta-1 [K05861; EC 3.1.4.11]
ITPR1 (101029556): inositol 1,4,5-trisphosphate receptor type 1 isoform X1 [K04958]
ITPR2 (101049881): inositol 1,4,5-trisphosphate receptor type 2 [K04959]
ITPR3 (101048916): inositol 1,4,5-trisphosphate receptor type 3 [K04960]
CD38 (101036203): ADP-ribosyl cyclase/cyclic ADP-ribose hydrolase 1 [K01242; EC 3.2.2.6, 2.4.99.20]
TPCN1 (101040801): two pore calcium channel protein 1 [K16896]
TPCN2 (101043722): two pore calcium channel protein 2 [K14077]
MCOLN1 (101031418): mucolipin-1 isoform X1 [K04992]
MCOLN2 (101044222): mucolipin-2 isoform X2 [K04993]
MCOLN3 (101043691): mucolipin-3 isoform X1 [K04994]
SPHK1 (101029043): sphingosine kinase 1 isoform X3 [K04718; EC 2.7.1.91]
SPHK2 (101044895): sphingosine kinase 2 isoform X1 [K04718; EC 2.7.1.91]
MCU (101031167): calcium uniporter protein, mitochondrial [K20858]
VDAC1 (101031406): voltage-dependent anion-selective channel protein 1 [K05862]
104649961: LOW QUALITY PROTEIN: voltage-dependent anion-selective channel protein 1-like [K05862]
VDAC2 (101038914): voltage-dependent anion-selective channel protein 2 [K15040]
VDAC3 (101045138): voltage-dependent anion-selective channel protein 3 isoform X2 [K15041]
SLC25A31 (101034520): ADP/ATP translocase 4 [K05863]
101037746: LOW QUALITY PROTEIN: ADP/ATP translocase 3-like [K05863]
101030497: LOW QUALITY PROTEIN: ADP/ATP translocase 2-like [K05863]
101048239: LOW QUALITY PROTEIN: ADP/ATP translocase 3-like [K05863]
SLC25A6 (101039411): ADP/ATP translocase 3 [K05863]
SLC25A4 (101043018): LOW QUALITY PROTEIN: ADP/ATP translocase 1 [K05863]
101036833: ADP/ATP translocase 3 [K05863]
PPIF (101032370): peptidyl-prolyl cis-trans isomerase F, mitochondrial [K09565; EC 5.2.1.8]
TNNC1 (101050687): troponin C, slow skeletal and cardiac muscles [K05865]
TNNC2 (101031098): troponin C, skeletal muscle [K12042]
CALML4 (101036413): LOW QUALITY PROTEIN: calmodulin-like protein 4 [K02183]
101031785: calmodulin-alpha-like [K02183]
CALML6 (101041174): calmodulin-like protein 6 isoform X2 [K02183]
CALM3 (101029957): calmodulin [K02183]
CALM2 (101047982): calmodulin [K02183]
CALML3 (101039332): calmodulin-like protein 3 [K02183]
CALML5 (101039863): calmodulin-like protein 5 [K02183]
CALM1 (101049022): LOW QUALITY PROTEIN: calmodulin [K02183]
PHKG2 (101045885): phosphorylase b kinase gamma catalytic chain, liver/testis isoform [K00871; EC 2.7.11.19]
PHKG1 (101048522): phosphorylase b kinase gamma catalytic chain, skeletal muscle/heart isoform isoform X1 [K00871; EC 2.7.11.19]
PHKA1 (101039573): phosphorylase b kinase regulatory subunit alpha, skeletal muscle isoform isoform X2 [K07190]
PHKB (101052401): phosphorylase b kinase regulatory subunit beta isoform X2 [K07190]
PHKA2 (101054139): phosphorylase b kinase regulatory subunit alpha, liver isoform isoform X2 [K07190]
MYLK2 (101038668): myosin light chain kinase 2, skeletal/cardiac muscle [K00907; EC 2.7.11.18]
MYLK4 (101049056): myosin light chain kinase family member 4 isoform X2 [K00907; EC 2.7.11.18]
MYLK3 (101050910): myosin light chain kinase 3 isoform X1 [K00907; EC 2.7.11.18]
MYLK (101029220): myosin light chain kinase, smooth muscle isoform X1 [K00907; EC 2.7.11.18]
CAMK1 (101042674): calcium/calmodulin-dependent protein kinase type 1 isoform X2 [K08794; EC 2.7.11.17]
CAMK1G (101041865): calcium/calmodulin-dependent protein kinase type 1G isoform X2 [K08794; EC 2.7.11.17]
CAMK1D (101042068): calcium/calmodulin-dependent protein kinase type 1D [K08794; EC 2.7.11.17]
CAMK2G (101031635): calcium/calmodulin-dependent protein kinase type II subunit gamma [K04515; EC 2.7.11.17]
CAMK2A (101041452): calcium/calmodulin-dependent protein kinase type II subunit alpha isoform X1 [K04515; EC 2.7.11.17]
CAMK2B (101052251): calcium/calmodulin-dependent protein kinase type II subunit beta [K04515; EC 2.7.11.17]
101041781: LOW QUALITY PROTEIN: calcium/calmodulin-dependent protein kinase type II delta chain-like [K04515; EC 2.7.11.17]
CAMK2D (101038342): calcium/calmodulin-dependent protein kinase type II subunit delta isoform X10 [K04515; EC 2.7.11.17]
CAMK4 (101053463): calcium/calmodulin-dependent protein kinase type IV [K05869; EC 2.7.11.17]
PPP3CC (101045514): serine/threonine-protein phosphatase 2B catalytic subunit gamma isoform isoform X4 [K04348; EC 3.1.3.16]
PPP3CA (101035788): serine/threonine-protein phosphatase 2B catalytic subunit alpha isoform isoform X1 [K04348; EC 3.1.3.16]
PPP3CB (101032266): serine/threonine-protein phosphatase 2B catalytic subunit beta isoform isoform X1 [K04348; EC 3.1.3.16]
PPP3R2 (101039659): calcineurin subunit B type 2 [K06268]
PPP3R1 (104650539): calcineurin subunit B type 1 [K06268]
TFEB (101046155): transcription factor EB [K15590]
NFATC2 (101049490): nuclear factor of activated T-cells, cytoplasmic 2 isoform X1 [K17332]
NFATC3 (101040060): nuclear factor of activated T-cells, cytoplasmic 3 isoform X1 [K17333]
NFATC4 (101043069): nuclear factor of activated T-cells, cytoplasmic 4 isoform X1 [K17334]
NOS1 (101034544): nitric oxide synthase, brain [K13240; EC 1.14.13.39]
NOS2 (101041016): nitric oxide synthase, inducible isoform X1 [K13241; EC 1.14.13.39]
NOS3 (101034220): nitric oxide synthase, endothelial isoform X1 [K13242; EC 1.14.13.39]
PDE1B (101045533): calcium/calmodulin-dependent 3',5'-cyclic nucleotide phosphodiesterase 1B isoform X1 [K13755; EC 3.1.4.17]
PDE1C (101037516): calcium/calmodulin-dependent 3',5'-cyclic nucleotide phosphodiesterase 1C isoform X2 [K13755; EC 3.1.4.17]
PDE1A (101044880): calcium/calmodulin-dependent 3',5'-cyclic nucleotide phosphodiesterase 1A isoform X1 [K13755; EC 3.1.4.17]
PTK2B (101032561): protein-tyrosine kinase 2-beta isoform X2 [K05871; EC 2.7.10.2]
ITPKB (101030634): inositol-trisphosphate 3-kinase B [K00911; EC 2.7.1.127]
ITPKA (101030447): inositol-trisphosphate 3-kinase A [K00911; EC 2.7.1.127]
ITPKC (101041209): inositol-trisphosphate 3-kinase C [K00911; EC 2.7.1.127]
PRKCA (101046010): protein kinase C alpha type isoform X1 [K02677; EC 2.7.11.13]
PRKCB (101039384): protein kinase C beta type isoform X1 [K19662; EC 2.7.11.13]
PRKCG (101032613): protein kinase C gamma type [K19663; EC 2.7.11.13]

[Compounds on the reference map, across all species]
ATP; NADH; Calcium cation; Diacylglycerol; 3',5'-Cyclic AMP; D-myo-Inositol 1,4,5-trisphosphate; Sodium cation; Sphingosine 1-phosphate; 1-Phosphatidyl-1D-myo-inositol 3,5-bisphosphate; Cyclic ADP-ribose; Nicotinic acid adenine dinucleotide phosphate

[Related pathways]
MAPK signaling pathway; Phosphatidylinositol signaling system; Apoptosis; Long-term potentiation; Long-term depression
